# Methane metabolism - Qipengyuania soli
KEGG pathway qso00680
Organism: Qipengyuania soli (Prokaryotes > Bacteria > Alphaproteobacteria > Qipengyuania)
The steps and any description are KEGG's general ones. This genome's genes are matched to them by orthology.
Class: Metabolism > Energy metabolism

Methane is metabolized principally by methanotrophs and methanogens in the global carbon cycle. Methanotrophs consume methane as the only source of carbon, while methanogens produce methane as a metabolic byproduct. Methylotrophs, which are microorganisms that can obtain energy for growth by oxidizing one-carbon compounds, such as methanol and methane, are situated between methanotrophs and methanogens. Methanogens can obtain energy for growth by converting a limited number of substrates to methane under anaerobic conditions. Three types of methanogenic pathways are known: CO2 to methane, methanol to methane, and acetate to methane. Methanogens use 2-mercaptoethanesulfonate (CoM; coenzyme M) as the terminal methyl carrier in methanogenesis and have four enzymes for CoM biosynthesis. Coenzyme B-Coenzyme M heterodisulfide reductase (Hdr), requiring for the final reaction steps of methanogenic pathway, is divided into two types: cytoplasmic HdrABC in most methanogens and membrane-bound HdrED in Methanosarcina species. In methanotrophs and methyltrophs methane is oxidized to form formaldehyde, which is at the diverging point for further oxidation to CO2 for energy source and assimilation for biosynthesis. There are three pathways that convert formaldehyde to C2 or C3 compounds: serine pathway, ribulose monophosphate pathway, and xylulose monophosphate pathway. The first two pathways are found in prokaryotes and the third is found in yeast. As a special case of methylotrophs, various amines can be used as carbon sources in trimethylamine metabolism.

Serine biosynthesis, glycerate-3P => serine (module M00020, complete in this genome):
Step 1: 3-Phospho-D-glycerate => 3-Phosphonooxypyruvate. 3-Phospho-D-glycerate + NAD+ <=> 3-Phosphonooxypyruvate + NADH + H+ (R01513, EC 1.1.1.95). Catalysed by D-3-phosphoglycerate dehydrogenase / 2-oxoglutarate reductase: IRL76_02365.
Step 2: 3-Phosphonooxypyruvate => O-Phospho-L-serine. O-Phospho-L-serine + 2-Oxoglutarate <=> 3-Phosphonooxypyruvate + L-Glutamate (R04173, EC 2.6.1.52). Catalysed by phosphoserine aminotransferase: IRL76_02360.
Step 3: O-Phospho-L-serine => L-Serine. O-Phospho-L-serine + H2O <=> L-Serine + Orthophosphate (R00582, EC 3.1.3.3). Catalysed by phosphoserine phosphatase: serB (IRL76_04935).

Further reactions:
- Glycine => L-Serine. 5,10-Methylenetetrahydrofolate + Glycine + H2O <=> Tetrahydrofolate + L-Serine (R00945, EC 2.1.2.1). Catalysed by glycine hydroxymethyltransferase: IRL76_05090.
- 2-Phospho-D-glycerate <=> Phosphoenolpyruvate. 2-Phospho-D-glycerate <=> Phosphoenolpyruvate + H2O (R00658, EC 4.2.1.11). Catalysed by enolase 1/2/3: eno (IRL76_05175).
- Phosphoenolpyruvate => Oxaloacetate. Orthophosphate + Oxaloacetate <=> H2O + Phosphoenolpyruvate + CO2 (R00345, EC 4.1.1.31). Catalysed by phosphoenolpyruvate carboxylase: IRL76_13945.
- Oxaloacetate => (S)-Malate. (S)-Malate + NAD+ <=> Oxaloacetate + NADH + H+ (R00342, EC 1.1.1.37). Catalysed by malate dehydrogenase: mdh (IRL76_07630).
- Acetate <=> Acetyl-CoA. ATP + Acetate + CoA <=> AMP + Diphosphate + Acetyl-CoA (R00235, EC 6.2.1.1). Catalysed by acetyl-CoA synthetase: acs (IRL76_00770).
- (2R)-3-Sulfolactate => 3-Sulfopyruvate. (2R)-3-Sulfolactate + NAD+ <=> 3-Sulfopyruvate + NADH + H+ (R07136, EC 1.1.1.37). Catalysed by malate dehydrogenase: mdh.
- Glycerone phosphate <=> D-Fructose 1,6-bisphosphate. D-Fructose 1,6-bisphosphate <=> Glycerone phosphate + D-Glyceraldehyde 3-phosphate (R01068, EC 4.1.2.13). Catalysed by fructose-bisphosphate aldolase, class I: IRL76_04620.
- D-Fructose 1,6-bisphosphate => D-Fructose 6-phosphate. D-Fructose 1,6-bisphosphate + H2O <=> D-Fructose 6-phosphate + Orthophosphate (R00762, EC 3.1.3.11). Catalysed by fructose-1,6-bisphosphatase II / sedoheptulose-1,7-bisphosphatase: glpX (IRL76_12190).
- L-Serine => 5,10-Methylenetetrahydromethanopterin. L-Serine + 5,6,7,8-Tetrahydromethanopterin <=> 5,10-Methylenetetrahydromethanopterin + Glycine + H2O (R09099, EC 2.1.2.1). Catalysed by glycine hydroxymethyltransferase: IRL76_05090.
- 2-Phospho-D-glycerate <=> 3-Phospho-D-glycerate (R01518, EC 5.4.2.11). Catalysed by 2,3-bisphosphoglycerate-dependent phosphoglycerate mutase: gpmA (IRL76_12400).
- S-(Hydroxymethyl)glutathione => S-Formylglutathione. S-(Hydroxymethyl)glutathione + NAD+ <=> S-Formylglutathione + NADH + H+ (R06983, EC 1.1.1.284). Catalysed by S-(hydroxymethyl)glutathione dehydrogenase / alcohol dehydrogenase: IRL76_00395, IRL76_14365.
- S-Formylglutathione => Formate. S-Formylglutathione + H2O <=> Formate + Glutathione (R00527, EC 3.1.2.12). Catalysed by S-formylglutathione hydrolase: fghA (IRL76_14345).

Compounds on the reference map, across all species:
CO2; Pyruvate; Acetyl-CoA; Acetate; Oxaloacetate; Glycine; Glyoxylate; Formate; L-Serine; Formaldehyde; Phosphoenolpyruvate; L-Tyrosine; D-Fructose 6-phosphate; Tetrahydrofolate; Glycerone phosphate; D-Glyceraldehyde 3-phosphate; Methanol; 5,10-Methylenetetrahydrofolate; (S)-Malate; Hydroxypyruvate; Glycerone; 3-Phospho-D-glycerate; D-Ribulose 5-phosphate; Methylamine; Acetyl phosphate; D-Xylulose 5-phosphate; CO; D-Glycerate; 2-Oxoadipate; D-Fructose 1,6-bisphosphate; Tyramine; Dimethylamine; Trimethylamine; Sulfoacetaldehyde; 2-Phospho-D-glycerate; Methanofuran; Coenzyme F420; Formylmethanofuran; O-Phospho-L-serine; S-Formylglutathione; N-Methyl-L-glutamate; Reduced coenzyme F420; Trimethylamine N-oxide; 5,6,7,8-Tetrahydromethanopterin; 5-Formyl-5,6,7,8-tetrahydromethanopterin; Methane; 3-Phosphonooxypyruvate; Coenzyme M; 2-(Methylthio)ethanesulfonate; 5,10-Methenyltetrahydromethanopterin; L-Malyl-CoA; 5,10-Methylenetetrahydromethanopterin; 5-Methyl-5,6,7,8-tetrahydromethanopterin; Coenzyme B; 5-Amino-6-(1-D-ribitylamino)uracil; Coenzyme M 7-mercaptoheptanoylthreonine-phosphate heterodisulfide; 3-Sulfopyruvate; D-arabino-Hex-3-ulose 6-phosphate; (2R)-O-Phospho-3-sulfolactate; (2R)-3-Sulfolactate; S-(Hydroxymethyl)glutathione; (R)-(Homo)2-citrate; 2-Oxopimelate; 2-Oxosuberate; 7-Oxoheptanoic acid; 7-Mercaptoheptanoic acid; 7-Mercaptoheptanoylthreonine; (-)-threo-Iso(homo)2-citrate; (R)-(Homo)3-citrate; (-)-threo-Iso(homo)3-citrate; 5-Methyl-H4SPT; Tetrahydrosarcinapterin; Coenzyme F420-3; Coenzyme F420-1; Coenzyme F420-0; 7,8-Didemethyl-8-hydroxy-5-deazariboflavin; (2S)-Lactyl-2-diphospho-5'-guanosine; (2S)-2-Phospholactate; cis-(Homo)2-aconitate; cis-(Homo)3-aconitate; gamma-Glutamyltyramine; (5-Formylfuran-3-yl)methyl phosphate; [5-(Aminomethyl)furan-3-yl]methyl phosphate; [5-(Aminomethyl)furan-3-yl]methyl diphosphate; (4-{4-[2-(gamma-L-Glutamylamino)ethyl]phenoxymethyl}furan-2-yl)methanamine; 5-Amino-5-(4-hydroxybenzyl)-6-(D-ribitylimino)-5,6-dihydrouracil; Dehydro coenzyme F420-0; Enolpyruvoyl-2-diphospho-5'-guanosine

Modules complete in this genome:
- Serine biosynthesis, glycerate-3P => serine (M00020)

Related pathways:
- Glycolysis / Gluconeogenesis; Pentose phosphate pathway; Glycine, serine and threonine metabolism; Lysine biosynthesis; Glyoxylate and dicarboxylate metabolism; Other carbon fixation pathways; Riboflavin metabolism; Folate biosynthesis; Nitrogen metabolism; Sulfur metabolism
